NAD(+) biosynthesis in Saccharothrix texasensis

Class: Cofactor biosynthesis. Proteins placed by automatic annotation (unreviewed entries).

Sub-pathway: iminoaspartate from L-aspartate (oxidase route)
Step 1 of 1: L-aspartate oxidase (EC 1.4.3.16). Genes: EDD40_6345 (A0A3N1HEM0)
  L-aspartate + O2 = iminosuccinate + H2O2 [RHEA:25876]

Sub-pathway: nicotinate D-ribonucleotide from nicotinate
Step 1 of 1: nicotinate phosphoribosyltransferase (EC 6.3.4.21). Genes: EDD40_3450 (A0A3N1H6E5)
  5-phospho-alpha-D-ribose 1-diphosphate + nicotinate + ATP + H2O = nicotinate beta-D-ribonucleotide + ADP + phosphate + diphosphate [RHEA:36163]

Sub-pathway: quinolinate from L-kynurenine
Step 1 of 3: kynurenine 3-monooxygenase (EC 1.14.13.9). Genes: kmo (EDD40_0734, A0A3N1GYZ5)
  L-kynurenine + NADPH + O2 + H(+) = 3-hydroxy-L-kynurenine + NADP(+) + H2O [RHEA:20545]
Step 2 of 3: kynureninase (EC 3.7.1.3). Genes: kynU (EDD40_4382, A0A3N1H924)
  L-kynurenine + H2O = anthranilate + L-alanine + H(+) [RHEA:16813]
  3-hydroxy-L-kynurenine + H2O = 3-hydroxyanthranilate + L-alanine + H(+) [RHEA:25143]

Sub-pathway: nicotinate D-ribonucleotide from quinolinate
Step 1 of 1: nicotinate-nucleotide diphosphorylase (carboxylating) (EC 2.4.2.19). Genes: EDD40_6346 (A0A3N1HEL9)
  nicotinate beta-D-ribonucleotide + CO2 + diphosphate = quinolinate + 5-phospho-alpha-D-ribose 1-diphosphate + 2 H(+) [RHEA:12733]

Sub-pathway: deamido-NAD(+) from nicotinate D-ribonucleotide
Step 1 of 1: nicotinate-nucleotide adenylyltransferase (EC 2.7.7.18). Genes: nadD (EDD40_3216, A0A3N1H637)
  nicotinate beta-D-ribonucleotide + ATP + H(+) = deamido-NAD(+) + diphosphate [RHEA:22860]

Sub-pathway: NAD(+) from deamido-NAD(+) (L-Gln route)
Step 1 of 1: NAD(+) synthase (glutamine-hydrolyzing) (EC 6.3.5.1). Genes: nadE (EDD40_3621, A0A3N1H6Y7)
  deamido-NAD(+) + L-glutamine + ATP + H2O = L-glutamate + AMP + diphosphate + NAD(+) + H(+) [RHEA:24384]

Not placed at a step:
Other members. Genes: EDD40_6344 (A0A3N1HEI6)
